A KEGG organism pathway
Organism: Thermodesulfobium narugense (Prokaryotes > Bacteria > Thermodesulfobiota > Thermodesulfobium)
Derived from the reference map by orthology, which does not show that the pathway is active here.
Only part of this genome's gene assignments is listed here.

Reactions:
- Acrylamide => Acrylic acid. Acrylic acid + Ammonia <=> Acrylamide + H2O (R05551, EC 3.5.1.4). Catalysed by amidase: Thena_0861.
- 2-Phenylacetamide => Phenylacetic acid. 2-Phenylacetamide + H2O <=> Phenylacetic acid + Ammonia (R02540, EC 3.5.1.4). Catalysed by amidase: Thena_0861.

Name of this pathway: Styrene degradation - Thermodesulfobium narugense
KEGG pathway tnr00643
Class: Metabolism > Xenobiotics biodegradation and metabolism
